Organism: Vaccinium macrocarpon
Source: MapMan bin assignment (PLAZA 5.0)

Genes assigned to this bin (1):
- vmacro15111

MapMan bin: Vesicle trafficking > post-Golgi trafficking > vesicle tethering > GARP/EARP complexes > component VPS51/UNH
Identifier: 22.3.4.8.1
Parent bin: Vesicle trafficking > post-Golgi trafficking > vesicle tethering > GARP/EARP complexes
